A KEGG organism pathway
Organism: Bartonella vinsonii subsp. berkhoffii (Prokaryotes > Bacteria > Alphaproteobacteria > Bartonella)
Genes are placed on KEGG's reference pathway by orthology. The organism may not use every step.

## Reactions
  Malonyl-CoA + Acyl-carrier protein => Malonyl-[acyl-carrier protein]. Malonyl-CoA + Acyl-carrier protein <=> CoA + Malonyl-[acyl-carrier protein] (R01626, EC 2.3.1.39). Catalysed by [acyl-carrier-protein] S-malonyltransferase: fabD (BVwin_04710).
  Apo-[acyl-carrier protein] => Acyl-carrier protein. CoA + Apo-[acyl-carrier protein] <=> Adenosine 3',5'-bisphosphate + Acyl-carrier protein (R01625, EC 2.7.8.7). Catalysed by holo-[acyl-carrier protein] synthase: acpS (BVwin_04450).

## Other genes on the map
  acpP (BVwin_04730): acyl carrier protein [K02078]

The pathway described above: Mycolic acid biosynthesis - Bartonella vinsonii subsp. berkhoffii
KEGG pathway bvn00074
Class: Metabolism > Lipid metabolism

Mycolic acids are alpha-alkyl, beta-hydroxy long-chain fatty acids, which are essential components of the cell walls of mycobacteria and related bacteria such as Nocardia and Rhodococcus. The structures of mycolic acids are composed of a meromycolic chain and an alpha-branch. Functional groups and carbon chain lengths vary depending on the genus, species and strain levels of bacteria. Corynebacteria also synthesize mycolic acids, called corynomycolic acids, which are shorter and less modified than mycobacterial mycolic acids. In mycobacteria, the biosynthetic pathway starts with de novo synthesis and elongation of fatty acids by FAS I and FAS II, respectively. FAS II products undergo further elongation, desaturation and modification to produce meromycolic acids, while carboxylation of very-long-chain acyl-CoA further elongated by FAS I yields carboxyacyl-CoA (alpha-branch). Mycolic beta-ketoester formed by condensation of the activated meromycolic chain and the carboxylated acyl chain, upon reduction, leads to the mature mycolate, TMM (trehalose monomycolate). Mycolyltransferase (Ag85) then catalyzes the transfer of a mycolate from TMM to the cell wall arabinogalactan and to other TMMs to form mAGP and TDM (trehalose dimycolate), respectively.
